Butanoate metabolism - Porphyromonas somerae
KEGG pathway psoe00650
Organism: Porphyromonas somerae (Prokaryotes > Bacteria > Bacteroidota > Porphyromonas)
Derived from the reference map by orthology, which does not show that the pathway is active here.
Class: Metabolism > Carbohydrate metabolism

[Reactions]
* Acetoacetyl-CoA <=> Acetoacetate. Acetoacetyl-CoA + Acetate <=> Acetoacetate + Acetyl-CoA (R01359, EC 2.8.3.8). Catalysed by acetate CoA/acetoacetate CoA-transferase alpha subunit: ctfA (CE91St14_15620); acetate CoA/acetoacetate CoA-transferase beta subunit: CE91St14_15530.
* Succinate <=> Fumarate. Quinone + Succinate <=> Hydroquinone + Fumarate (R02164, EC 1.3.5.1). Catalysed by succinate dehydrogenase flavoprotein subunit: CE91St14_11880; succinate dehydrogenase iron-sulfur subunit: CE91St14_11870; succinate dehydrogenase cytochrome b subunit: CE91St14_11890.
* Pyruvate => Acetyl-CoA. 2 Reduced ferredoxin + Acetyl-CoA + CO2 + 2 H+ <=> 2 Oxidized ferredoxin + Pyruvate + CoA (R01196, EC 1.2.7.1, 1.2.7.11). Catalysed by 2-oxoglutarate/2-oxoacid ferredoxin oxidoreductase subunit alpha: CE91St14_12400, CE91St14_20140; 2-oxoglutarate/2-oxoacid ferredoxin oxidoreductase subunit beta: CE91St14_12410, CE91St14_20120; pyruvate-ferredoxin/flavodoxin oxidoreductase: CE91St14_15700.
* Butanoyl-CoA => Crotonoyl-CoA. Butanoyl-CoA + FAD <=> FADH2 + Crotonoyl-CoA (R01175, EC 1.3.8.1). Catalysed by butyryl-CoA dehydrogenase: CE91St14_15520.
* Butanoyl-CoA <=> Butanoic acid. Butanoyl-CoA + Acetate <=> Butanoic acid + Acetyl-CoA (R01179, EC 2.8.3.8). Catalysed by acetate CoA/acetoacetate CoA-transferase alpha subunit: ctfA; acetate CoA/acetoacetate CoA-transferase beta subunit: CE91St14_15530.
* Crotonoyl-CoA <=> (S)-3-Hydroxybutanoyl-CoA. (S)-3-Hydroxybutanoyl-CoA <=> Crotonoyl-CoA + H2O (R03026, EC 4.2.1.150). Catalysed by short-chain-enoyl-CoA hydratase: crt (CE91St14_15490).
* (S)-3-Hydroxybutanoyl-CoA <=> Acetoacetyl-CoA. (S)-3-Hydroxybutanoyl-CoA + NADP+ <=> Acetoacetyl-CoA + NADPH + H+ (R01976, EC 1.1.1.157). Catalysed by 3-hydroxybutyryl-CoA dehydrogenase: hbd (CE91St14_15480).
* 4-Hydroxybutanoic acid <=> Succinate semialdehyde. 4-Hydroxybutanoic acid + NAD+ <=> Succinate semialdehyde + NADH + H+ (R01644, EC 1.1.1.61). Catalysed by 4-hydroxybutyrate dehydrogenase: CE91St14_12640.
* Vinylacetyl-CoA <=> Crotonoyl-CoA (R03031, EC 5.3.3.3). Catalysed by 4-hydroxybutyryl-CoA dehydratase / vinylacetyl-CoA-Delta-isomerase: abfD (CE91St14_12610).
* Glutaconyl-1-CoA => Crotonoyl-CoA. Glutaconyl-1-CoA <=> Crotonoyl-CoA + CO2 (R03028, EC 1.3.8.6, 7.2.4.5). Catalysed by glutaconyl-CoA/methylmalonyl-CoA decarboxylase subunit gamma: CE91St14_20620.
* 4-Hydroxybutanoic acid <=> 4-Hydroxybutyryl-CoA. 4-Hydroxybutanoic acid + Acetyl-CoA <=> 4-Hydroxybutyryl-CoA + Acetate (R05336, EC 2.8.3.-). Catalysed by 4-hydroxybutyrate CoA-transferase: cat2 (CE91St14_12630), CE91St14_13590.
* 4-Hydroxybutyryl-CoA <=> Crotonoyl-CoA. 4-Hydroxybutyryl-CoA <=> Crotonoyl-CoA + H2O (R10782, EC 4.2.1.120). Catalysed by 4-hydroxybutyryl-CoA dehydratase / vinylacetyl-CoA-Delta-isomerase: abfD.
* Succinyl-CoA => Succinate semialdehyde. Succinyl-CoA + NADPH + H+ <=> Succinate semialdehyde + NADP+ + CoA (R09280, EC 1.2.1.76). Catalysed by succinate-semialdehyde dehydrogenase: sucD (CE91St14_12650).
